Organism: Eubacterium ramulus ATCC 29099. Proteins placed by automatic annotation (unreviewed entries).

Member: tRNA (guanine(46)-N(7))-methyltransferase (EC 2.1.1.33). Genes: trmB (HMPREF0373_02218, U2PJC0)
  guanosine(46) in tRNA + S-adenosyl-L-methionine = N(7)-methylguanosine(46) in tRNA + S-adenosyl-L-homocysteine [RHEA:42708]

Pathway: N(7)-methylguanine-tRNA biosynthesis (trna modification) in Eubacterium ramulus ATCC 29099.
